MapMan bin: Coenzyme metabolism > biotin biosynthesis > bifunctional diaminopelargonic acid (DAPA) aminotransferase and dethiobiotin synthetase
Species: Saccharum spontaneum
Database: MapMan bin assignment (PLAZA 5.0)
Identifier: 7.6.2
Parent bin: Coenzyme metabolism > biotin biosynthesis

Genes assigned to this bin (3):
- Sspon.01G0005650-1A
- Sspon.01G0005650-2B
- Sspon.01G0005650-3D
